DUMP biosynthesis in Acinetobacter apis

Class: Pyrimidine metabolism. Proteins placed by automatic annotation (unreviewed entries).

Sub-pathway: dUMP from dCTP (dUTP route)
Step 1 of 2: dCTP deaminase (EC 3.5.4.13). Genes: dcd (SAMN05444584_1148, A0A217EFC5)
  dCTP + H2O + H(+) = dUTP + NH4(+) [RHEA:22680]
Step 2 of 2: dUTP diphosphatase (EC 3.6.1.23). Genes: dut (SAMN05444584_0019, A0A217ECD0)
  dUTP + H2O = dUMP + diphosphate + H(+) [RHEA:10248]
